Arginine biosynthesis in Robiginitalea biformata HTCC2501

Genome GCF_000024125.1 (Bacteroidota); 10 of 12 orthologous groups present.

- ArgB, N-acetylglutamate kinase (COG0548; EC 2.7.2.8): RB2501_RS05260 (WP_015753720.1, 259 aa)
- ArgC, N-acetyl-gamma-glutamylphosphate reductase (COG0002; EC 1.2.1.38): RB2501_RS05280 (WP_015753724.1, 324 aa)
- ArgD, Acetylornithine aminotransferase (COG0160; EC 2.6.1.11): RB2501_RS10885 (WP_015754869.1, 751 aa)
- ArgD, Acetylornithine aminotransferase (COG4992; EC 2.6.1.11;EC 2.6.1.17): RB2501_RS05270 (WP_015753722.1, 375 aa), RB2501_RS12430 (WP_015755193.1, 425 aa), RB2501_RS14195 (WP_015755555.1, 397 aa)
- ArgE, Acetylornithine deacetylase (COG0624; EC 3.5.1.16): RB2501_RS00720 (WP_012813728.1, 463 aa), RB2501_RS05255 (WP_015753719.1, 362 aa), RB2501_RS07205 (WP_015754106.1, 475 aa), RB2501_RS09035 (WP_015754485.1, 433 aa), RB2501_RS14630 (WP_015755640.1, 501 aa)
- CarA, Carbamoylphosphate synthase small subunit (COG0505; EC 6.3.5.5): RB2501_RS06565 (WP_015753979.1, 375 aa)
- CarB, Carbamoylphosphate synthase large subunit (COG0458; EC 6.3.5.5): RB2501_RS12735 (WP_015755252.1, 950 aa)
- ArgF, Ornithine carbamoyltransferase (COG0078; EC 2.1.3.3): RB2501_RS05265 (WP_015753721.1, 313 aa)
- ArgG, Argininosuccinate synthase (COG0137; EC 6.3.4.5): RB2501_RS05285 (WP_015753725.1, 394 aa)
- ArgH, Argininosuccinate lyase (COG0165; EC 4.3.2.1): RB2501_RS05250 (WP_015753718.1, 430 aa)
Not found in this genome: ArgA (COG1246), ArgJ (COG1364)
